One subsystem of EMBL GEMs Streptomyces kebangsaanensis SUK12, a genome-scale metabolic model of Streptomyces kebangsaanensis SUK12: 4 reactions and 6 genes.
The model file names no subsystems; reactions are grouped by the subsystem or pathway that their identifiers have in BiGG, VMH, KEGG or MetaCyc, so a group may be only a fragment of its pathway.

- L-2-Amino-3-oxobutanoate + CoA → Acetyl-CoA + Glycine in the cytosol. Glycine C acetyltransferase  irreversible (EC 2.3.1.37), encoded by WP_073948883.1.
- L-Homoserine + NAD+ ⇌ L-Aspartate 4-semialdehyde + H+ + NADH in the cytosol. HSDx (EC 1.1.1.3), encoded by WP_073948788.1.
- L-Allo-threonine → Acetaldehyde + Glycine in the cytosol. L-allo-Threonine Aldolase (EC 4.1.2.5), encoded by WP_073949235.1 or WP_073952206.1 or WP_079188948.1.
- L-Threonine → Acetaldehyde + Glycine in the cytosol. Threonine aldolase (EC 4.1.2.5), encoded by WP_073948778.1 or WP_073949235.1 or WP_073952206.1 or WP_079188948.1.

Genes: WP_073948883.1, WP_073948788.1, WP_073949235.1, WP_073952206.1, WP_079188948.1, WP_073948778.1

Subsystem: Glycine, serine, alanine, and threonine metabolism